EMBL GEMs Fictibacillus macauensis ZFHKF 1: Methylglyoxal Metabolism
Organism: Fictibacillus macauensis ZFHKF 1
3 reactions and 6 genes.
The model file names no subsystems; reactions are grouped by the subsystem or pathway that their identifiers have in BiGG, VMH, KEGG or MetaCyc, so a group may be only a fragment of its pathway.

reaction | equation | compartment | EC | gene rule | PMID
Methylglyoxal synthase | Dihydroxyacetone phosphate => Methylglyoxal + Phosphate | cytosol | 4.2.3.3 | WP_007200807.1 or WP_007203475.1 (can also be spontaneous) | -
Lactoylglutathione lyase | Reduced glutathione + Methylglyoxal => (R)-S-Lactoylglutathione | cytosol | 4.4.1.5 | WP_007202056.1 or WP_040340444.1 | -
Hydroxyacylglutathione hydrolase | H2O + (R)-S-Lactoylglutathione => Reduced glutathione + H+ + D-Lactate | cytosol | 3.1.2.6 | WP_007202669.1 or WP_007203113.1 | -

Genes: WP_007202669.1, WP_007203113.1, WP_007202056.1, WP_040340444.1, WP_007200807.1, WP_007203475.1